A KEGG organism pathway
Organism: Rousettus aegyptiacus (Egyptian rousette) (Eukaryotes > Animals > Mammals > Chiroptera)
Derived from the reference map by orthology, which does not show that the pathway is active here.

## Genes
DNTT (107520451): DNA nucleotidylexotransferase isoform X1 [K00977; EC 2.7.7.31]
CD38 (107507351): ADP-ribosyl cyclase/cyclic ADP-ribose hydrolase 1 isoform X1 [K01242; EC 3.2.2.6, 2.4.99.20]
MME (107507593): LOW QUALITY PROTEIN: neprilysin [K01389; EC 3.4.24.11]
TNF (107498497): tumor necrosis factor [K03156]
CD55 (107497815): LOW QUALITY PROTEIN: complement decay-accelerating factor [K04006]
CD59 (107512025): CD59 glycoprotein [K04008]
CR1 (107497854): complement receptor type 1 isoform X1 [K04011]
107506394: LOW QUALITY PROTEIN: membrane cofactor protein-like [K04011]
CR2 (107497825): complement receptor type 2 isoform X1 [K04012]
107505212: LOW QUALITY PROTEIN: C4b-binding protein alpha chain-like [K04012]
IL1A (107514909): interleukin-1 alpha [K04383]
IL1R1 (107498102): interleukin-1 receptor type 1 [K04386]
IL1R2 (107498113): interleukin-1 receptor type 2 isoform X2 [K04387]
CD14 (107521575): monocyte differentiation antigen CD14 [K04391]
IL1B (107514900): interleukin-1 beta isoform X1 [K04519]
IL3RA (107512530): interleukin-3 receptor subunit alpha isoform X2 [K04737]
IL6R (107504721): interleukin-6 receptor subunit alpha [K05055]
107509418: interleukin-6 receptor subunit alpha-like [K05055]
IL11RA (107502842): interleukin-11 receptor subunit alpha isoform X1 [K05056]
CSF3R (107512067): granulocyte colony-stimulating factor receptor isoform X1 [K05061]
107512554: granulocyte-macrophage colony-stimulating factor receptor subunit alpha-like isoform X1 [K05066]
107512583: granulocyte-macrophage colony-stimulating factor receptor subunit alpha-like isoform X1 [K05066]
IL5RA (107501729): interleukin-5 receptor subunit alpha [K05067]
IL2RA (107505982): interleukin-2 receptor subunit alpha isoform X1 [K05068]
IL4R (107506151): interleukin-4 receptor subunit alpha isoform X1 [K05071]
IL7R (107509706): interleukin-7 receptor subunit alpha isoform X1 [K05072]
107506024: interleukin-9 receptor-like [K05073]
EPOR (107515102): LOW QUALITY PROTEIN: erythropoietin receptor [K05079]
CSF1R (107513557): macrophage colony-stimulating factor 1 receptor isoform X1 [K05090; EC 2.7.10.1]
KIT (107499790): mast/stem cell growth factor receptor Kit isoform X1 [K05091; EC 2.7.10.1]
FLT3 (107514324): receptor-type tyrosine-protein kinase FLT3 isoform X1 [K05092; EC 2.7.10.1]
IL6 (107518120): interleukin-6 isoform X2 [K05405]
IL11 (107515417): interleukin-11 isoform X2 [K05417]
CSF3 (107520668): LOW QUALITY PROTEIN: granulocyte colony-stimulating factor [K05423]
CSF2 (107497048): granulocyte-macrophage colony-stimulating factor [K05427]
IL5 (107497016): LOW QUALITY PROTEIN: interleukin-5 [K05428]
IL4 (107497063): interleukin-4 [K05430]
IL7 (107514111): interleukin-7 [K05431]
EPO (107499984): erythropoietin [K05437]
CSF1 (107516132): macrophage colony-stimulating factor 1 isoform X1 [K05453]
FLT3LG (107498817): fms-related tyrosine kinase 3 ligand isoform X1 [K05454]
KITLG (107508690): LOW QUALITY PROTEIN: kit ligand [K05461]
CD44 (107499244): CD44 antigen [K06256]
CD36 (107518171): platelet glycoprotein 4 [K06259]
GP5 (107505924): platelet glycoprotein V [K06260]
GP1BA (107509483): platelet glycoprotein Ib alpha chain [K06261]
GP1BB (107521866): platelet glycoprotein Ib beta chain [K06262]
GP9 (107504878): platelet glycoprotein IX [K06263]
107499730: T-cell surface glycoprotein CD1a-like isoform X1 [K06448]
107499732: T-cell surface glycoprotein CD1e, membrane-associated-like isoform X1 [K06448]
CD1A (107499736): T-cell surface glycoprotein CD1a-like [K06448]
CD2 (107499848): T-cell surface antigen CD2 [K06449]
CD3D (107516062): T-cell surface glycoprotein CD3 delta chain [K06450]
CD3E (107516045): T-cell surface glycoprotein CD3 epsilon chain [K06451]
CD3G (107516027): T-cell surface glycoprotein CD3 gamma chain isoform X1 [K06452]
107497311: T-cell surface glycoprotein CD5-like [K06455]
CD5 (107504736): T-cell surface glycoprotein CD5 [K06455]
CD7 (107504051): T-cell antigen CD7 [K06457]
CD8A (107505973): T-cell surface glycoprotein CD8 alpha chain [K06458]
CD8B (107505939): T-cell surface glycoprotein CD8 beta chain [K06459]
CD9 (107519831): CD9 antigen [K06460]
ITGAM (107506837): integrin alpha-M isoform X1 [K06461]
CD19 (107515805): B-lymphocyte antigen CD19 isoform X1 [K06465]
MS4A1 (107497347): B-lymphocyte antigen CD20 isoform X1 [K06466]
CD22 (107497632): B-cell receptor CD22 isoform X1 [K06467]
FCER2 (107519935): low affinity immunoglobulin epsilon Fc receptor isoform X1 [K06468]
107500370: sialic acid-binding Ig-like lectin 14 [K06473]
107500446: myeloid cell surface antigen CD33-like isoform X1 [K06473]
107500466: myeloid cell surface antigen CD33-like [K06473]
CD34 (107513503): hematopoietic progenitor cell antigen CD34 isoform X1 [K06474]
CD37 (107498860): leukocyte antigen CD37 isoform X1 [K06475]
ITGA2B (107508144): integrin alpha-IIb isoform X1 [K06476]
ITGA1 (107509664): LOW QUALITY PROTEIN: integrin alpha-1 [K06480]
ITGA2 (107509660): integrin alpha-2 [K06481]
ITGA3 (107517588): integrin alpha-3 [K06482]
ITGA4 (107520625): integrin alpha-4 [K06483]
ITGA5 (107521082): integrin alpha-5 isoform X1 [K06484]
ITGA6 (107505202): integrin alpha-6 isoform X1 [K06485]
ITGB3 (107501647): integrin beta-3 [K06493]
FCGR1A (107504605): high affinity immunoglobulin gamma Fc receptor I [K06498]
TFRC (107505262): transferrin receptor protein 1 [K06503]
GYPA (107499276): glycophorin-A isoform X1 [K06575]
107505772: HLA class II histocompatibility antigen, DQ alpha 2 chain-like [K06752]
107505773: boLa class II histocompatibility antigen, DQB*0101 beta chain-like [K06752]
107505774: HLA class II histocompatibility antigen, DQ alpha 2 chain-like [K06752]
107506765: DLA class II histocompatibility antigen, DR-1 beta chain-like [K06752]
107506766: HLA class II histocompatibility antigen, DR alpha chain [K06752]
107507331: HLA class II histocompatibility antigen, DQ alpha 2 chain-like [K06752]
107507332: SLA class II histocompatibility antigen, DQ haplotype C beta chain-like isoform X1 [K06752]
107511941: H-2 class II histocompatibility antigen, A-R alpha chain-like [K06752]
107511990: HLA class II histocompatibility antigen, DO alpha chain [K06752]
107511992: HLA class II histocompatibility antigen, DM beta chain [K06752]
107511993: HLA class II histocompatibility antigen, DM alpha chain isoform X1 [K06752]
107511999: HLA class II histocompatibility antigen, DO beta chain isoform X1 [K06752]
107512001: HLA class II histocompatibility antigen, DQ beta 1 chain-like isoform X1 [K06752]
THPO (107504909): thrombopoietin isoform X1 [K06854]
107507577: Ig heavy chain Mem5-like [K06856]
ANPEP (107514149): aminopeptidase N [K11140; EC 3.4.11.2]

The pathway described above: Hematopoietic cell lineage - Rousettus aegyptiacus (Egyptian rousette)
KEGG pathway ray04640
Class: Organismal Systems > Immune system

Blood-cell development progresses from a hematopoietic stem cell (HSC), which can undergo either self-renewal or differentiation into a multilineage committed progenitor cell: a common lymphoid progenitor (CLP) or a common myeloid progenitor (CMP). A CLP gives rise to the lymphoid lineage of white blood cells or leukocytes-the natural killer (NK) cells and the T and B lymphocytes. A CMP gives rise to the myeloid lineage, which comprises the rest of the leukocytes, the erythrocytes (red blood cells), and the megakaryocytes that produce platelets important in blood clotting. Cells undergoing these differentiation process express a stage- and lineage-specific set of surface markers. Therefore cellular stages are identified by the specific expression patterns of these genes.
